Selenocysteinyl-tRNA(Sec) biosynthesis in Nothocercus nigrocapillus

Class: Aminoacyl-tRNA biosynthesis. Proteins placed by automatic annotation (unreviewed entries).

Sub-pathway: selenocysteinyl-tRNA(Sec) from L-seryl-tRNA(Sec) (archaeal/eukaryal route)
Step 2 of 2: O-phospho-L-seryl-tRNA(Sec):L-selenocysteinyl-tRNA synthase (EC 2.9.1.2). Genes: Sepsecs (NOTNIG_R01782, A0A851SUI7)
  O-phospho-L-seryl-tRNA(Sec) + selenophosphate + H2O = L-selenocysteinyl-tRNA(Sec) + 2 phosphate [RHEA:25041]
